One subsystem of AGORA2 Brachyspira aalborgi PC3517II, a genome-scale metabolic model of Brachyspira aalborgi PC3517II, version 2.01: 11 reactions and 14 genes.

1. NAD Kinase, EC 2.7.1.23
   ATP + NAD+ -> ADP + H+ + NADP+  (cytosol)
   Genes: Brachyspira_aalborgi_PC3517II__.RAST.CDS.173
   Rhea 18632; KEGG R00104; MetaNetX MNXR101882

2. NAD kinase (dTTP), EC 2.7.1.23
   dTTP + NAD+ -> dTDP + H+ + NADP+  (cytosol)
   Genes: Brachyspira_aalborgi_PC3517II__.RAST.CDS.173
   MetaNetX MNXR94325

3. Purine-Nucleoside Phosphorylase, EC 2.4.2.-, 2.4.2.1
   phosphate + N-Ribosylnicotinamide <-> H+ + Nicotinamide + alpha-D-Ribose 1-phosphate  (cytosol)
   Genes: Brachyspira_aalborgi_PC3517II__.RAST.CDS.152
   KEGG R02294; MetaNetX MNXR103048

4. nicotinamidase, EC 3.5.1.19
   H2O + Nicotinamide -> Nicotinate + Ammonium  (cytosol)
   Genes: Brachyspira_aalborgi_PC3517II__.RAST.CDS.926 or Brachyspira_aalborgi_PC3517II__.RAST.CDS.464 or Brachyspira_aalborgi_PC3517II__.RAST.CDS.2403 or Brachyspira_aalborgi_PC3517II__.RAST.CDS.94 or Brachyspira_aalborgi_PC3517II__.RAST.CDS.132 or Brachyspira_aalborgi_PC3517II__.RAST.CDS.1052
   MetaNetX MNXR83458

5. NAPRTase, EC 2.4.2.11
   H+ + Nicotinate + 5-Phospho-alpha-D-ribose 1-diphosphate -> Nicotinate D-ribonucleotide + Diphosphate  (cytosol)
   Genes: Brachyspira_aalborgi_PC3517II__.RAST.CDS.918
   MetaNetX MNXR101910

6. Nicotinate-Nucleotide Adenylyltransferase, EC 2.7.7.1, 2.7.7.18
   ATP + H+ + Nicotinate D-ribonucleotide -> Deamino-NAD+ + Diphosphate  (cytosol)
   Genes: Brachyspira_aalborgi_PC3517II__.RAST.CDS.232
   Rhea 22863; KEGG R03005; MetaNetX MNXR101978

7. NAD synthase (nh3), EC 6.3.1.5, 6.3.5.1
   ATP + Deamino-NAD+ + Ammonium -> AMP + H+ + NAD+ + Diphosphate  (cytosol)
   Genes: Brachyspira_aalborgi_PC3517II__.RAST.CDS.127 or Brachyspira_aalborgi_PC3517II__.RAST.CDS.970
   Rhea 21191; KEGG R00189; MetaNetX MNXR101897

8. NAD Synthase (Glutamine-Hydrolysing), EC 6.3.5.1
   ATP + Deamino-NAD+ + L-glutamine + H2O -> AMP + L-glutamate + H+ + NAD+ + Diphosphate  (cytosol)
   Genes: Brachyspira_aalborgi_PC3517II__.RAST.CDS.970 or Brachyspira_aalborgi_PC3517II__.RAST.CDS.127
   Rhea 24387; KEGG R00257; MetaNetX MNXR97678

9. Nicotinate-nucleotide dimethylbenzimidazole phosphoribosyltransferase, EC 2.4.2.21
   5,6-Dimethylbenzimidazole + Nicotinate D-ribonucleotide -> N1-(5-Phospho-alpha-D-ribosyl)-5,6-dimethylbenzimidazole + H+ + Nicotinate  (cytosol)
   MetaNetX MNXR3837

10. nucleotide phosphatase, EC 2.4.2.1
   H+ + Nicotinate + alpha-D-Ribose 1-phosphate <-> Nicotinate D-ribonucleoside + phosphate  (cytosol)
   Genes: Brachyspira_aalborgi_PC3517II__.RAST.CDS.152
   MetaNetX MNXR3856

11. Nicotinate D-Ribonucleotide Phosphohydrolase, EC 3.1.3.-, 3.1.3.5
   H2O + Nicotinate D-ribonucleotide -> Nicotinate D-ribonucleoside + phosphate  (cytosol)
   Genes: Brachyspira_aalborgi_PC3517II__.RAST.CDS.858 or Brachyspira_aalborgi_PC3517II__.RAST.CDS.2159
   Rhea 30938; KEGG R03346; MetaNetX MNXR102027

Genes: Brachyspira_aalborgi_PC3517II__.RAST.CDS.173, Brachyspira_aalborgi_PC3517II__.RAST.CDS.127, Brachyspira_aalborgi_PC3517II__.RAST.CDS.970, Brachyspira_aalborgi_PC3517II__.RAST.CDS.918, Brachyspira_aalborgi_PC3517II__.RAST.CDS.926, Brachyspira_aalborgi_PC3517II__.RAST.CDS.464, Brachyspira_aalborgi_PC3517II__.RAST.CDS.2403, Brachyspira_aalborgi_PC3517II__.RAST.CDS.94, Brachyspira_aalborgi_PC3517II__.RAST.CDS.132, Brachyspira_aalborgi_PC3517II__.RAST.CDS.1052, Brachyspira_aalborgi_PC3517II__.RAST.CDS.232, Brachyspira_aalborgi_PC3517II__.RAST.CDS.152, Brachyspira_aalborgi_PC3517II__.RAST.CDS.858, Brachyspira_aalborgi_PC3517II__.RAST.CDS.2159

Subsystem: NAD metabolism